EMBL GEMs Planobispora rosea ATCC 53733: Amino Acid Metabolism
Organism: Planobispora rosea ATCC 53733
5 reactions and 6 genes.
The model file names no subsystems; reactions are grouped by the subsystem or pathway that their identifiers have in BiGG, VMH, KEGG or MetaCyc, so a group may be only a fragment of its pathway.

1. L-alanine dehydrogenase, EC 1.4.1.1
   L-Alanine + H2O + Nicotinamide adenine dinucleotide → H+ + Nicotinamide adenine dinucleotide - reduced + Ammonium + Pyruvate  (cytosol)
   Genes: WP_068921532.1

2. Carboxyspermidine dehydrogenase, EC 1.5.1.43
   L-Aspartate 4-semialdehyde + H+ + Nicotinamide adenine dinucleotide phosphate - reduced + Putrescine → H2O + Nicotinamide adenine dinucleotide phosphate + Carboxyspermidine  (cytosol)
   Genes: WP_084779648.1

3. Carboxynorspermidine decarboxylase, EC 4.1.1.96
   H+ + Carboxyspermidine → CO2 + Spermidine  (cytosol)

4. Pyridoxal-5-phosphate synthase
   Glyceraldehyde 3-phosphate + L-Glutamine + Alpha-D-Ribose 5-phosphate → L-Glutamate + H+ + 3 H2O + Phosphate + Pyridoxal 5'-phosphate  (cytosol)
   Genes: WP_068924236.1 and WP_068924238.1

5. Ornithine transacetylase, EC 2.3.1.35
   N2-Acetyl-L-ornithine + L-Glutamate ⇌ N-Acetyl-L-glutamate + Ornithine  (cytosol)
   Genes: WP_068921322.1 or WP_068924200.1